Erythritol degradation in Phenylobacterium soli

Class: Carbohydrate metabolism. Proteins placed by automatic annotation (unreviewed entries).

Member: L-erythrulose-1-phosphate isomerase (EC 5.3.1.33). Genes: tpiA (DJ017_12875, A0A328APC1)
  L-erythrulose 1-phosphate = D-erythrulose 4-phosphate [RHEA:49588]
